Fe-Mo cofactor biosynthesis in Azospirillum oryzae

Class: Cofactor biosynthesis. Proteins placed by automatic annotation (unreviewed entries).

Other members. Genes: nifN (HUE56_19920, A0A6N1AM53), nifE (HUE56_19915, A0A6N1AMK4), nifB (HUE56_13415, A0A6N1ARJ5)
